L-serine biosynthesis in Botrytis tulipae

Class: Amino-acid biosynthesis. Proteins placed by automatic annotation (unreviewed entries).

Sub-pathway: L-serine from 3-phospho-D-glycerate
Step 1 of 3: phosphoglycerate dehydrogenase (EC 1.1.1.95). Genes: BTUL_0021g00770 (A0A4Z1F2W2)
  (2R)-3-phosphoglycerate + NAD(+) = 3-phosphooxypyruvate + NADH + H(+) [RHEA:12641]
Step 2 of 3: phosphoserine transaminase (EC 2.6.1.52). Genes: BTUL_0174g00140 (A0A4Z1EIK2)
  O-phospho-L-serine + 2-oxoglutarate = 3-phosphooxypyruvate + L-glutamate [RHEA:14329]
  4-(phosphooxy)-L-threonine + 2-oxoglutarate = (R)-3-hydroxy-2-oxo-4-phosphooxybutanoate + L-glutamate [RHEA:16573]

Not placed at a step:
Other members. Genes: BTUL_0160g00250 (A0A4Z1EGK6)
